Upstream protein: TLN1
Organism: Homo sapiens
Modification: phosphorylation
Evidence: text mining, prediction, high-throughput screens or automatic expansion of pathway diagrams; not curated as such by hand; the effect may be indirect
Protein name: Talin-1

Proteins and sites reported downstream:
PTK2: Tyr397 [REACH; PMID 33883558]